Organism: Tarenaya hassleriana
Source: MapMan bin assignment (PLAZA 5.0)

Genes assigned to this bin (1):
- THA.LOC104808600

MapMan bin: DNA damage response > nonhomologous end-joining (NHEJ) repair > LIG4-XRCC4 ligase complex > component XRCC4
Identifier: 14.4.3.2
Parent bin: DNA damage response > nonhomologous end-joining (NHEJ) repair > LIG4-XRCC4 ligase complex
